Chorismate biosynthesis in Marivibrio halodurans

Class: Metabolic intermediate biosynthesis. Proteins placed by automatic annotation (unreviewed entries).

Sub-pathway: chorismate from D-erythrose 4-phosphate and phosphoenolpyruvate
Step 2 of 7: 3-dehydroquinate synthase (EC 4.2.3.4). Genes: aroB (KAJ83_18760, A0A8J7V5K9)
  7-phospho-2-dehydro-3-deoxy-D-arabino-heptonate = 3-dehydroquinate + phosphate [RHEA:21968]
Step 3 of 7: 3-dehydroquinate dehydratase (EC 4.2.1.10). Genes: aroQ (KAJ83_10035, A0A8J7S8I7)
  3-dehydroquinate = 3-dehydroshikimate + H2O [RHEA:21096]
Step 4 of 7: shikimate dehydrogenase (NADP(+)) (EC 1.1.1.25). Genes: aroE (KAJ83_14180, A0A8J7S3R5)
  shikimate + NADP(+) = 3-dehydroshikimate + NADPH + H(+) [RHEA:17737]
Step 5 of 7: shikimate kinase (EC 2.7.1.71). Genes: aroK (KAJ83_04770, A0A8J7RXE7), aroK (KAJ83_18765, A0A8J7S2G4)
  shikimate + ATP = 3-phosphoshikimate + ADP + H(+) [RHEA:13121]
Step 6 of 7: 3-phosphoshikimate 1-carboxyvinyltransferase (EC 2.5.1.19). Genes: aroA (KAJ83_14300, A0A8J7S9Z5)
  3-phosphoshikimate + phosphoenolpyruvate = 5-O-(1-carboxyvinyl)-3-phosphoshikimate + phosphate [RHEA:21256]
Step 7 of 7: chorismate synthase (EC 4.2.3.5). Genes: aroC (KAJ83_11570, A0A8J7S6H0)
  5-O-(1-carboxyvinyl)-3-phosphoshikimate = chorismate + phosphate [RHEA:21020]
